A KEGG organism pathway
Organism: Rhinichthys klamathensis goyatoka (western speckled dace) (Eukaryotes > Animals > Fishes > Cypriniformes)
Projected from a reference pathway through KEGG orthologs, so not all of it need apply to this organism.

[Interactions and regulation (reference wiring, genes placed by orthology)]
* ins/insb/130088398 [INS] activates insra/insrb.
* insra/insrb activates irs1 group (irs1, irs2b, irs2a, irs4b, irs4a).
* irs1 group activates pik3cd group (pik3cd, pik3ca, pik3cb, pik3r2, pik3r1, 130091371 [PIK3R1_2_3]).
* pik3cd group activates Phosphatidylinositol-3,4,5-trisphosphate.
* Phosphatidylinositol-3,4,5-trisphosphate activates akt3a group (akt3a, akt2, akt1, 130086533 [AKT]).
* akt3a group activates adcy1a group (adcy1a, adcy1b, adcy2b, adcy2a, adcy3a, adcy5, adcy6a, adcy6b, adcy7, adcy8, adcy9b, adcy9a, 130103243 [ADCY3], si:ch211-132f19.7, si:dkey-206f10.1).
* akt3a group inhibits foxo1b group (foxo1b, foxo1a, foxo3a, foxo3b) by phosphorylation.
* akt3a group activates mtor/rptor/akt1s1 by phosphorylation.
* akt3a group indirectly activates prkaa1 group (prkaa1, prkaa2, prkab2, prkab1b, prkab1a, prkag2a, prkag3b, prkag3a, prkag2b, prkag1).
* adcy1a group activates 3',5'-Cyclic AMP.
* 3',5'-Cyclic AMP activates prkacaa group (prkacaa, prkacba, prkacbb, prkacab).
* prkacaa group inhibits foxo1b group by phosphorylation.
* foxo1b group induces expression of sod2 and cat.
* prkaa1 group inhibits mtor/rptor/akt1s1.
* mtor/rptor/akt1s1 activates rps6kb1b/rps6kb1a by phosphorylation.
* igf1 activates igf1ra/igf1rb.
* igf1ra/igf1rb activates hrasa group (hrasa, hrasb, kras, nras, zgc:55558).
* hrasa group activates pik3cd group.
* ins group (ins, insb, igf1, 130088398 [INS]) activates igf1ra/igf1rb.
* igf1ra/igf1rb activates irs1 and pik3cd group.
* irs1 activates pik3cd group.
* akt3a group inhibits foxo3a/foxo3b by phosphorylation.
* akt3a group activates mtor/rptor by phosphorylation.
* foxo3a/foxo3b induces expression of sod2/sod1 and hspa8 group (hspa8, hsp70.3, hspa1b, cryaba, cryabb, 130090651 [HSPA1_6_8]).
* mtor/rptor activates rps6kb1b/rps6kb1a by phosphorylation.
* mtor/rptor inhibits eif4ebp2.
* eif4ebp2 induces expression of sod2/sod1 and hspa8 group.
* sirt1 activates foxo1b group.
* prkaa1 group inhibits mtor/rptor.
* hdac1 indirectly inhibits sirt1.
* insra/insrb activates irs1 and pik3cd/pik3ca/pik3cb.
* irs1 activates pik3cd/pik3ca/pik3cb.
* pik3cd/pik3ca/pik3cb activates Phosphatidylinositol-3,4,5-trisphosphate.
* rps6kb1b/rps6kb1a inhibits foxa2.
* foxa2 induces expression of sod2 and cat.
* foxo3a/foxo3b induces expression of sod2 and cat.
* sirt1 activates foxo3a/foxo3b.

[Genes]
* pik3cd (130074061): phosphatidylinositol 4,5-bisphosphate 3-kinase catalytic subunit delta isoform [K00922; EC 2.7.1.153]
* pik3ca (130083550): phosphatidylinositol 4,5-bisphosphate 3-kinase catalytic subunit alpha isoform [K00922; EC 2.7.1.153]
* pik3cb (130104548): phosphatidylinositol 4,5-bisphosphate 3-kinase catalytic subunit beta isoform isoform X1 [K00922; EC 2.7.1.153]
* pik3r2 (130070871): phosphatidylinositol 3-kinase regulatory subunit beta [K02649]
* 130091371: phosphatidylinositol 3-kinase regulatory subunit gamma isoform X1 [K02649]
* pik3r1 (130099701): phosphatidylinositol 3-kinase regulatory subunit alpha isoform X1 [K02649]
* hrasa (130086014): HRas proto-oncogene, GTPase a [K02833]
* hrasb (130091247): HRas proto-oncogene, GTPase b [K02833]
* hspa8 (130075539): heat shock cognate 71 kDa protein [K03283]
* 130090651: heat shock 70 kDa protein [K03283]
* hsp70.3 (130090652): heat shock cognate 70-kd protein, tandem duplicate 3 [K03283]
* hspa1b (130094614): heat shock 70 kDa protein-like [K03283]
* clpb (130085501): ATP-dependent Clp protease ATP-binding subunit ClpB [K03695]
* cat (130073666): catalase [K03781; EC 1.11.1.6]
* prkacaa (130069143): protein kinase, cAMP-dependent, catalytic, alpha, genome duplicate a isoform X1 [K04345; EC 2.7.11.11]
* prkacba (130078098): protein kinase, cAMP-dependent, catalytic, beta a [K04345; EC 2.7.11.11]
* prkacbb (130100399): protein kinase, cAMP-dependent, catalytic, beta b [K04345; EC 2.7.11.11]
* prkacab (130105831): cAMP-dependent protein kinase catalytic subunit alpha [K04345; EC 2.7.11.11]
* akt3a (130073024): RAC-gamma serine/threonine-protein kinase [K04456; EC 2.7.11.1]
* akt2 (130078309): RAC-beta serine/threonine-protein kinase [K04456; EC 2.7.11.1]
* akt1 (130085687): RAC-alpha serine/threonine-protein kinase [K04456; EC 2.7.11.1]
* 130086533: RAC-alpha serine\/threonine-protein kinase isoform X1 [K04456; EC 2.7.11.1]
* ins (130072624): insulin [K04526]
* insb (130075603): preproinsulin b [K04526]
* 130088398: insulin [K04526]
* insra (130071496): insulin receptor a [K04527; EC 2.7.10.1]
* insrb (130105744): insulin receptor b [K04527; EC 2.7.10.1]
* sod2 (130075472): superoxide dismutase, Fe-Mn family [K04564; EC 1.15.1.1]
* sod1 (130082845): superoxide dismutase, Cu-Zn family [K04565; EC 1.15.1.1]
* rps6kb1b (130077801): ribosomal protein S6 kinase beta-1 [K04688; EC 2.7.11.1]
* rps6kb1a (130082774): ribosomal protein S6 kinase beta-1 isoform X1 [K04688; EC 2.7.11.1]
* igf1ra (130088147): insulin-like growth factor 1a receptor isoform X1 [K05087; EC 2.7.10.1]
* igf1rb (130091356): insulin-like growth factor 1b receptor [K05087; EC 2.7.10.1]
* igf1 (130072306): insulin-like growth factor I [K05459]
* hdac1 (130106538): histone deacetylase 1/2 [K06067; EC 3.5.1.98]
* irs2b (130085838): insulin receptor substrate 2 [K07187]
* irs2a (130087827): insulin receptor substrate 2a [K07187]
* irs4b (130091191): insulin receptor substrate 2 [K07187]
* irs4a (130096832): insulin receptor substrate 2-B [K07187]
* prkaa1 (130078289): 5'-AMP-activated protein kinase catalytic subunit alpha-1 [K07198; EC 2.7.11.31]
* prkaa2 (130096131): 5'-AMP-activated protein kinase catalytic subunit alpha-2 [K07198; EC 2.7.11.31]
* prkab2 (130078120): 5'-AMP-activated protein kinase subunit beta-2 [K07199]
* prkab1b (130081852): 5'-AMP-activated protein kinase subunit beta-1b isoform X1 [K07199]
* prkab1a (130087075): 5'-AMP-activated protein kinase subunit beta-1a [K07199]
* prkag2a (130084026): 5'-AMP-activated protein kinase subunit gamma-2a isoform X1 [K07200]
* prkag3b (130085742): 5'-AMP-activated protein kinase subunit gamma-3b [K07200]
* prkag3a (130091014): 5'-AMP-activated protein kinase subunit gamma-1 isoform X1 [K07200]
* prkag2b (130096523): 5'-AMP-activated protein kinase subunit gamma-1 isoform X1 [K07200]
* prkag1 (130100575): 5'-AMP-activated protein kinase subunit gamma-1 [K07200]
* foxo1b (130078578): forkhead box protein O1 [K07201]
* foxo1a (130100523): forkhead box protein O1 [K07201]
* mtor (130081999): serine/threonine-protein kinase mTOR [K07203; EC 2.7.11.1]
* rptor (130081184): regulatory associated protein of mTOR [K07204]
* zgc:55558 (130075255): GTPase KRas [K07827]
* kras (130086042): GTPase KRas isoform X1 [K07827]
* nras (130091702): GTPase NRas [K07828]
* foxa2 (130088903): forkhead box protein A2, hepatocyte nuclear factor 3-beta [K08035]
* adcy1a (130096140): adenylate cyclase type 1 [K08041; EC 4.6.1.1]
* adcy1b (130100699): adenylate cyclase type 1b [K08041; EC 4.6.1.1]
* adcy2b (130087915): adenylate cyclase type 2b isoform X1 [K08042; EC 4.6.1.1]
* adcy2a (130089999): adenylate cyclase type 2 [K08042; EC 4.6.1.1]
* adcy3a (130096565): adenylate cyclase type 3 isoform X1 [K08043; EC 4.6.1.1]
* 130103243: adenylate cyclase 3 [K08043; EC 4.6.1.1]
* adcy5 (130096606): adenylate cyclase type 5 isoform X1 [K08045; EC 4.6.1.1]
* adcy6a (130070785): adenylate cyclase type 6 [K08046; EC 4.6.1.1]
* adcy6b (130073174): adenylate cyclase type 6 isoform X1 [K08046; EC 4.6.1.1]
* adcy7 (130069752): adenylate cyclase type 7 [K08047; EC 4.6.1.1]
* adcy8 (130070253): adenylate cyclase type 8 [K08048; EC 4.6.1.1]
* si:ch211-132f19.7 (130076940): adenylate cyclase type 8 [K08048; EC 4.6.1.1]
* si:dkey-206f10.1 (130103218): adenylate cyclase type 8 [K08048; EC 4.6.1.1]
* adcy9b (130095060): adenylate cyclase 9 [K08049; EC 4.6.1.1]
* adcy9a (130103524): adenylate cyclase type 9 [K08049; EC 4.6.1.1]
* foxo3a (130088968): forkhead box protein O3 [K09408]
* foxo3b (130104333): forkhead box protein O3 [K09408]
* cryaba (130077842): crystallin, alpha B [K09542]
* cryabb (130086721): crystallin, alpha B [K09542]
* sirt1 (130068986): NAD-dependent protein deacetylase sirtuin-1 [K11411; EC 2.3.1.286]
* irs1 (130077911): insulin receptor substrate 1-B isoform X1 [K16172]
* akt1s1 (130078619): proline-rich AKT1 substrate 1 [K16184]
* eif4ebp2 (130077608): eukaryotic translation initiation factor 4E binding protein 2 [K18644]

The pathway described above: Longevity regulating pathway - multiple species - Rhinichthys klamathensis goyatoka (western speckled dace)
KEGG pathway rkg04213
Class: Organismal Systems > Aging
